Protein biosynthesis > ribosome biogenesis > large ribosomal subunit (LSU) > LSU processome > pre-60S ribosomal subunit nuclear assembly > assembly factor (NOP15)
Beta vulgaris, MapMan bin assignment (PLAZA 5.0)

Identifier: 17.1.2.2.1.7
Parent bin: Protein biosynthesis > ribosome biogenesis > large ribosomal subunit (LSU) > LSU processome > pre-60S ribosomal subunit nuclear assembly

Genes assigned to this bin (5):
EL10Ac7g17659, EL10Ac2g02998, EL10Ac4g08678, EL10Ac2g03709, EL10Ac4g08675
